LPS core biosynthesis in Oryzisolibacter propanilivorax

Class: Bacterial outer membrane biogenesis. Proteins placed by automatic annotation (unreviewed entries).

Member: lipid IVA 3-deoxy-D-manno-octulosonic acid transferase (EC 2.4.99.12). Genes: SAMN05428957_101461 (A0A1G9PJP2)
  lipid IVA (E. coli) + CMP-3-deoxy-beta-D-manno-octulosonate = alpha-Kdo-(2->6)-lipid IVA (E. coli) + CMP + H(+) [RHEA:28066]
